A KEGG organism pathway
Organism: Candidatus Endoriftia persephonae (Prokaryotes > Bacteria > other Gammaproteobacteria > Endoriftia)
Derived from the reference map by orthology, which does not show that the pathway is active here.
Only part of this genome's gene assignments is listed here.

Reaction sequence 1 (genes listed for only part of it):
(1) Acetyl-CoA => Pyruvate. 2 Reduced ferredoxin + Acetyl-CoA + CO2 + 2 H+ <=> 2 Oxidized ferredoxin + Pyruvate + CoA (R01196, EC 1.2.7.1, 1.2.7.11). Catalysed by 2-oxoglutarate/2-oxoacid ferredoxin oxidoreductase subunit alpha: L0Y14_10635, L0Y14_11960, L0Y14_16040; 2-oxoglutarate/2-oxoacid ferredoxin oxidoreductase subunit beta: L0Y14_10630, L0Y14_11965, L0Y14_16045; pyruvate-ferredoxin/flavodoxin oxidoreductase: nifJ (L0Y14_07110), L0Y14_07260, nifJ (L0Y14_13380), L0Y14_16065. Alternatively: Pyruvate + CoA + Oxidized flavodoxin <=> Acetyl-CoA + CO2 + Reduced flavodoxin (R10866, EC 1.2.8.1). Catalysed by pyruvate-ferredoxin/flavodoxin oxidoreductase: nifJ, L0Y14_07260, L0Y14_16065.
(2) Pyruvate => Phosphoenolpyruvate. ATP + Pyruvate + H2O <=> AMP + Phosphoenolpyruvate + Orthophosphate (R00199, EC 2.7.9.2). Catalysed by pyruvate, water dikinase: ppsA (L0Y14_07225), ppsA (L0Y14_12645). Alternatively: ATP + Pyruvate + Orthophosphate <=> AMP + Phosphoenolpyruvate + Diphosphate (R00206, EC 2.7.9.1). Catalysed by pyruvate, orthophosphate dikinase: ppdK (L0Y14_08835).
(3) Phosphoenolpyruvate => Oxaloacetate. Reaction R00345.
(4) Oxaloacetate => (S)-Malate. (S)-Malate + NAD+ <=> Oxaloacetate + NADH + H+ (R00342, EC 1.1.1.37). Catalysed by malate dehydrogenase: L0Y14_12030, mdh (L0Y14_16015), mdh (L0Y14_16020).
(5) (S)-Malate <=> Fumarate. (S)-Malate <=> Fumarate + H2O (R01082, EC 4.2.1.2). Catalysed by fumarate hydratase, class I: L0Y14_13885.
(6) Fumarate <=> Succinate. Quinone + Succinate <=> Hydroquinone + Fumarate (R02164, EC 1.3.5.1). Catalysed by succinate dehydrogenase flavoprotein subunit: sdhA (L0Y14_07475), sdhA (L0Y14_07700); succinate dehydrogenase iron-sulfur subunit: L0Y14_07480, sdhB (L0Y14_07695); succinate dehydrogenase cytochrome b subunit: sdhC (L0Y14_07465), L0Y14_07705; succinate dehydrogenase membrane anchor subunit: sdhD (L0Y14_07470).
(7) Succinate => Succinyl-CoA. ATP + Succinate + CoA <=> ADP + Orthophosphate + Succinyl-CoA (R00405, EC 6.2.1.5). Catalysed by succinyl-CoA synthetase alpha subunit: sucD (L0Y14_16075); succinyl-CoA synthetase beta subunit: sucC (L0Y14_16070).
(8) Succinyl-CoA => 2-Oxoglutarate. 2 Reduced ferredoxin + Succinyl-CoA + CO2 + 2 H+ <=> 2 Oxidized ferredoxin + 2-Oxoglutarate + CoA (R01197, EC 1.2.7.11, 1.2.7.3). Catalysed by 2-oxoglutarate/2-oxoacid ferredoxin oxidoreductase subunit alpha: L0Y14_10635, L0Y14_11960, L0Y14_16040; 2-oxoglutarate/2-oxoacid ferredoxin oxidoreductase subunit beta: L0Y14_10630, L0Y14_11965, L0Y14_16045; 2-oxoglutarate ferredoxin oxidoreductase subunit delta: L0Y14_11955; 2-oxoglutarate ferredoxin oxidoreductase subunit gamma: L0Y14_11970.
(9) 2-Oxoglutarate => Isocitrate. Isocitrate + NADP+ <=> 2-Oxoglutarate + CO2 + NADPH + H+ (R00267, EC 1.1.1.42). Catalysed by isocitrate dehydrogenase: L0Y14_12010.
(10) Isocitrate => cis-Aconitate. Isocitrate <=> cis-Aconitate + H2O (R01900, EC 4.2.1.3). Catalysed by aconitate hydratase: L0Y14_12015; aconitate hydratase 2 / 2-methylisocitrate dehydratase: acnB (L0Y14_06620).
(11) cis-Aconitate => Citrate. Citrate <=> cis-Aconitate + H2O (R01325, EC 4.2.1.3). Catalysed by aconitate hydratase: L0Y14_12015; aconitate hydratase 2 / 2-methylisocitrate dehydratase: acnB.
(12) Citrate => (3S)-Citryl-CoA. Reaction R01322.
(13) (3S)-Citryl-CoA => Oxaloacetate + Acetyl-CoA. Reaction R00354.

Further reactions:
* Acetyl-CoA => Malonyl-CoA. ATP + Acetyl-CoA + HCO3- <=> ADP + Orthophosphate + Malonyl-CoA (R00742, EC 6.4.1.2). Catalysed by acetyl-CoA carboxylase, biotin carboxylase subunit: accC (L0Y14_01425); acetyl-CoA carboxylase carboxyl transferase subunit alpha: accA (L0Y14_04910); acetyl-CoA carboxylase carboxyl transferase subunit beta: accD (L0Y14_10350); acetyl-CoA carboxylase biotin carboxyl carrier protein: accB (L0Y14_01430).
* Acetoacetyl-CoA => Acetyl-CoA. 2 Acetyl-CoA <=> CoA + Acetoacetyl-CoA (R00238, EC 2.3.1.9). Catalysed by acetyl-CoA C-acetyltransferase: L0Y14_07380.
* 10-Formyltetrahydrofolate => 5,10-Methenyltetrahydrofolate. 5,10-Methenyltetrahydrofolate + H2O <=> 10-Formyltetrahydrofolate + H+ (R01655, EC 3.5.4.9). Catalysed by methylenetetrahydrofolate dehydrogenase (NADP+) / methenyltetrahydrofolate cyclohydrolase: folD (L0Y14_11470).
* 5,10-Methenyltetrahydrofolate => 5,10-Methylenetetrahydrofolate. 5,10-Methylenetetrahydrofolate + NADP+ <=> 5,10-Methenyltetrahydrofolate + NADPH (R01220, EC 1.5.1.5). Catalysed by methylenetetrahydrofolate dehydrogenase (NADP+) / methenyltetrahydrofolate cyclohydrolase: folD.
* 5,10-Methylenetetrahydrofolate => 5-Methyltetrahydrofolate. 5-Methyltetrahydrofolate + NAD+ <=> 5,10-Methylenetetrahydrofolate + NADH + H+ (R07168, EC 1.5.1.54). Catalysed by methylenetetrahydrofolate reductase (NADH): metF (L0Y14_12965).
* Fumarate <=> Succinate. Fumarate + Coenzyme M + Coenzyme B <=> Succinate + Coenzyme M 7-mercaptoheptanoylthreonine-phosphate heterodisulfide (R10660, EC 1.3.4.1). Catalysed by fumarate reductase (CoM/CoB) subunit A: L0Y14_11940.
* Acetate => Acetyl-CoA. ATP + Acetate + CoA <=> AMP + Diphosphate + Acetyl-CoA (R00235, EC 6.2.1.1). Catalysed by acetyl-CoA synthetase: acs (L0Y14_10565).

The pathway described above: Carbon fixation pathways in prokaryotes - Candidatus Endoriftia persephonae
KEGG pathway eps00720
Class: Metabolism > Energy metabolism

Carbon fixation is an important pathway for autotrophs living in various environments. Plants and cyanobacteria fix CO2 as organic compounds using solar energy mainly by the reductive pentose phosphate cycle (also called Calvin cycle, Calvin-Benson cycle, or Calvin-Benson-Bassham cycle). There are, at least, five additional carbon fixation pathways known to exist in autotrophic bacteria and archaea, which differ in reducing compounds, energy source, and oxygen sensitivity of enzymes. (i) The reductive citric acid cycle (Arnon-Buchanan cycle) is found in microaerophiles and anaerobes, such as green sulfur bacteria. In one complete turn of this cycle, four molecules of CO2 are fixed by the enzymes that are sensitive to oxygen, resulting in the production of one molecule of oxaloacetate, which is itself an intermediate of the cycle. (ii) The reductive acetyl-CoA pathway (Wood-Ljungdahl pathway) is found in strictly anaerobic bacteria and archaea (Proteobacteria, Planctomycetes, Spirochaetes, and Euryarchaeota), some of which are methane-forming. A bifunctional enzyme, carbon monoxide dehydrogenase/acetyl-CoA synthase, catalyzes the reactions from CO2 to CO and from CO2 to a methyl group, and then to generate acetyl-CoA. (iii) The 3-hydroxypropionate bicycle is found in some green non-sulphur bacteria of the family Chloroflexaceae. In one complete turn of this bicycle, three molecules of bicarbonate are converted into one molecule of pyruvate. In addition, this bicycle provides the secondary benefit of useful intermediates for biosynthesis: acetyl-CoA, glyoxylate, and succinyl-CoA. (iv) The hydroxypropionate-hydroxybutyrate cycle is found in aerobic Crenarchaeota, Acidianus, Metallosphaera, and Sulfolobales. Some of the intermediates and the carboxylation reactions are the same as in the 3-hydroxypropionate bicycle. One complete turn of this cycle generates two molecules of acetyl-CoA, one of which is reutilized in the the cycle and the other is removed for cell material biosynthesis. (v) The dicarboxylate-hydroxybutyrate cycle was named after its intermediates: succinate (a kind of dicarboxylate) and hydroxybutyrate. This cycle has been found only in Ignicoccus hospitals, a strictly anaerobic hyperthermophilic archaea. Recent genome study suggests that this cycle may exist in Desulfurococcales (to which Ignicoccus belongs) and Thermoproteales (a taxon close to the origin of archaea). The first half of the cycle, from acetyl-CoA to succinate-CoA, corresponds to the reductive citric acid cycle and the latter half of the cycle, from succinate-CoA to two molecules of acetyl-CoA, corresponds to the hydroxypropionate-hydroxybutyrate cycle.
